A KEGG organism pathway
Organism: Delphinus delphis (saddleback dolphin) (Eukaryotes > Animals > Mammals > Artiodactyla)
Derived from the reference map by orthology, which does not show that the pathway is active here.

## Interactions and regulation (reference wiring, genes placed by orthology)
- Key: -> activation, -| inhibition, => induced expression, =| repressed expression, --- binding, -+- dissociation, ..> indirect effect, -/- lost interaction, ... state change.
- Cholic acid/Chenodeoxycholate/Taurocholate --- NR1H4
- NR1H4 --- RXRA
- NR1H4 => NR0B2; ABCB11; ABCC2
- NR0B2 =| CYP7A1; SLCO1A2/132433535 [SLCO1B]; SLC10A1
- NR1H4 => 132430972 [ABCB4]; SLC51A
- SCT -> SCTR
- SCTR -> GNAS/132438430 [GNAS]
- GNAS/132438430 [GNAS] -> ADCY1 group (ADCY1, ADCY2, ADCY3, ADCY4, ADCY5, ADCY6, ADCY7, ADCY8, ADCY9)
- ADCY1 group -> 3',5'-Cyclic AMP
- 3',5'-Cyclic AMP -> PRKACA/PRKACB
- PRKACA/PRKACB -> CFTR

## Genes
- HMGCR (132423494): (RefSeq) 3-hydroxy-3-methylglutaryl-Coenzyme A reductase [K00021; EC 1.1.1.34]
- CYP7A1 (132413018): (RefSeq) cytochrome P450 7A1 isoform X1 [K00489; EC 1.14.14.23]
- 132427203: acyl-coenzyme A amino acid N-acyltransferase 1-like isoform X1 [K00659; EC 2.3.1.65, 3.1.2.27, 3.1.2.2]
- BAAT (132427641): (RefSeq) LOW QUALITY PROTEIN: bile acid-CoA:amino acid N-acyltransferase [K00659; EC 2.3.1.65, 3.1.2.27, 3.1.2.2]
- 132425935: UDP-glucuronosyltransferase 2C1-like isoform X1 [K00699; EC 2.4.1.17]
- 132428285: UDP-glucuronosyltransferase 1A1-like isoform X1 [K00699; EC 2.4.1.17]
- 132428286: UDP-glucuronosyltransferase 1A10-like [K00699; EC 2.4.1.17]
- 138414088: LOW QUALITY PROTEIN: uncharacterized protein [K00699; EC 2.4.1.17]
- EPHX1 (132414731): (RefSeq) epoxide hydrolase 1 [K01253; EC 3.3.2.9]
- FXYD2 (132428955): sodium/potassium-transporting ATPase subunit gamma (FXYD domain-containing ion transport regulator 2) [K01538]
- ATP1A3 (132417068): (RefSeq) sodium/potassium-transporting ATPase subunit alpha-3 isoform X1 [K01539; EC 7.2.2.13]
- ATP1A1 (132435705): (RefSeq) sodium/potassium-transporting ATPase subunit alpha-1 [K01539; EC 7.2.2.13]
- 132438364: sodium/potassium-transporting ATPase subunit alpha-2 isoform X1 [K01539; EC 7.2.2.13]
- 132438374: LOW QUALITY PROTEIN: sodium/potassium-transporting ATPase subunit alpha-4-like [K01539; EC 7.2.2.13]
- ATP1B2 (132415077): sodium/potassium-transporting ATPase subunit beta [K01540]
- ATP1B4 (132418559): sodium/potassium-transporting ATPase subunit beta [K01540]
- ATP1B3 (132425033): sodium/potassium-transporting ATPase subunit beta [K01540]
- ATP1B1 (132439375): sodium/potassium-transporting ATPase subunit beta [K01540]
- SLCO1A2 (132433536): solute carrier organic anion transporter family, member 1A [K03460]
- PRKACA (132422814): (RefSeq) cAMP-dependent protein kinase catalytic subunit alpha [K04345; EC 2.7.11.11]
- PRKACB (132433502): (RefSeq) cAMP-dependent protein kinase catalytic subunit beta isoform X1 [K04345; EC 2.7.11.11]
- SCTR (132428231): secretin receptor [K04588]
- 132438430: guanine nucleotide-binding protein G(s) subunit alpha [K04632]
- GNAS (132438972): guanine nucleotide-binding protein G(s) subunit alpha [K04632]
- KCNN2 (132423362): potassium intermediate/small conductance calcium-activated channel subfamily N member 2 [K04943]
- CFTR (132431159): (RefSeq) cystic fibrosis transmembrane conductance regulator [K05031; EC 5.6.1.6]
- 132433535: solute carrier organic anion transporter family, member 1B [K05043]
- SCT (132429326): secretin [K05263]
- 132430971: ATP-dependent translocase ABCB1 isoform X1 [K05658; EC 7.6.2.2]
- 132430972: phosphatidylcholine translocator ABCB4 isoform X1 [K05659; EC 7.6.2.2]
- ABCB11 (132428581): ATP-binding cassette, subfamily B (MDR/TAP), member 11 [K05664]
- ABCC2 (132439711): ATP-binding cassette, subfamily C (CFTR/MRP), member 2 [K05666]
- ABCC3 (132414774): ATP-binding cassette, subfamily C (CFTR/MRP), member 3 [K05667]
- 132413627: ATP-binding cassette sub-family C member 4-like [K05673]
- ABCG2 (132425726): ATP-binding cassette, subfamily G (WHITE), member 2 [K05681]
- ABCG5 (132434942): ATP-binding cassette, subfamily G (WHITE), member 5 (sterolin 1) [K05683]
- ABCG8 (132434941): ATP-binding cassette, subfamily G (WHITE), member 8 (sterolin 2) [K05684]
- SLC9A1 (132428815): solute carrier family 9 (sodium/hydrogen exchanger), member 1 [K05742]
- SLC2A1 (132431082): MFS transporter, SP family, solute carrier family 2 (facilitated glucose transporter), member 1 [K07299]
- ADCY1 (132430871): (RefSeq) adenylate cyclase type 1 [K08041; EC 4.6.1.1]
- ADCY2 (132423685): (RefSeq) adenylate cyclase type 2 [K08042; EC 4.6.1.1]
- ADCY3 (132435075): (RefSeq) adenylate cyclase type 3 [K08043; EC 4.6.1.1]
- ADCY4 (132420380): (RefSeq) adenylate cyclase type 4 [K08044; EC 4.6.1.1]
- ADCY5 (132424748): (RefSeq) adenylate cyclase type 5 [K08045; EC 4.6.1.1]
- ADCY6 (132433638): (RefSeq) adenylate cyclase type 6 [K08046; EC 4.6.1.1]
- ADCY7 (132417260): (RefSeq) adenylate cyclase type 7 [K08047; EC 4.6.1.1]
- ADCY8 (132440384): (RefSeq) adenylate cyclase type 8 [K08048; EC 4.6.1.1]
- ADCY9 (132437968): (RefSeq) adenylate cyclase type 9 [K08049; EC 4.6.1.1]
- 132436802: MFS transporter, OCT family, solute carrier family 22 (organic cation transporter), member 1 [K08198]
- SLC22A8 (132429250): MFS transporter, OCT family, solute carrier family 22 (organic anion transporter), member 8 [K08205]
- RXRA (132426962): retinoid X receptor alpha [K08524]
- NR1H4 (132433980): farnesoid X receptor [K08537]
- NR0B2 (132416988): nuclear receptor subfamily 0 group B member 2 [K08563]
- SLC27A5 (132415860): (RefSeq) long-chain fatty acid transport protein 5 [K08748; EC 6.2.1.7]
- AQP1 (132431113): aquaporin-1 [K09864]
- AQP4 (132436203): aquaporin-4 [K09866]
- AQP8 (132438810): aquaporin-8 [K09869]
- AQP9 (132420959): aquaporin-9 [K09877]
- 132416947: LOW QUALITY PROTEIN: sulfotransferase 2A1-like [K11822; EC 2.8.2.14]
- SLC9A3 (132422338): solute carrier family 9 (sodium/hydrogen exchanger), member 3 [K12040]
- LDLR (132422779): low-density lipoprotein receptor [K12473]
- SLC4A4 (132425924): solute carrier family 4 (sodium bicarbonate cotransporter), member 4 [K13575]
- SLC4A2 (132431301): solute carrier family 4 (anion exchanger), member 2 [K13855]
- SCARB1 (132435816): scavenger receptor class B, member 1 [K13885]
- 132436422: solute carrier family 5 (sodium/glucose cotransporter), member 1 [K14158]
- SLC5A1 (132436536): solute carrier family 5 (sodium/glucose cotransporter), member 1 [K14158]
- SLC10A1 (132420166): solute carrier family 10 (sodium/bile acid cotransporter), member 1 [K14341]
- SLC10A2 (132413633): solute carrier family 10 (sodium/bile acid cotransporter), member 2 [K14342]
- NCEH1 (132424926): neutral cholesterol ester hydrolase 1 [K14349; EC 3.1.1.-]
- SLC51A (132424788): organic solute transporter subunit alpha [K14360]
- CA2 (132413097): (RefSeq) carbonic anhydrase 2 [K18245; EC 4.2.1.1]

This pathway is Bile secretion - Delphinus delphis (saddleback dolphin).
KEGG pathway ddp04976
Class: Organismal Systems > Digestive system

Bile is a vital secretion, essential for digestion and absorption of fats and fat-soluble vitamins in the small intestine. Moreover, bile is an important route of elimination for excess cholesterol and many waste product, bilirubin, drugs and toxic compounds. Bile secretion depends on the function of membrane transport systems in hepatocytes and cholangiocytes and on the structural and functional integrity of the biliary tree. The hepatocytes generate the so-called primary bile in their canaliculi. Cholangiocytes modify the canalicular bile by secretory and reabsorptive processes as bile passes through the bile ducts. The main solutes in bile are bile acids, which stimulate bile secretion osmotically, as well as facilitate the intestinal absorption of dietary lipids by their detergent properties. Bile acids are also important signalling molecules. Through the activation of nuclear receptors, they regulate their own synthesis and transport rates.
